# Exopolysaccharide biosynthesis - Sphingobacterium thalpophilum
KEGG pathway stha00543
Organism: Sphingobacterium thalpophilum (Prokaryotes > Bacteria > Bacteroidota > Sphingobacterium)
Projected from a reference pathway through KEGG orthologs, so not all of it need apply to this organism.
Class: Metabolism > Glycan biosynthesis and metabolism

## Genes
  cysE (NCTC11429_02613): Serine acetyltransferase [K00640; EC 2.3.1.30]
